MapMan bin: RNA processing > pre-mRNA splicing > U12-type-intron-specific minor spliceosome > U11/U12 small nuclear ribonucleoprotein particle (snRNP)
Species: Triticum dicoccoides
Database: MapMan bin assignment (PLAZA 5.0)
Identifier: 16.2.4.2
Parent bin: RNA processing > pre-mRNA splicing > U12-type-intron-specific minor spliceosome
Child terms with annotated genes: RNA processing > pre-mRNA splicing > U12-type-intron-specific minor spliceosome > U11/U12 small nuclear ribonucleoprotein particle (snRNP) > protein factor (U11/U12-20K) (2); RNA processing > pre-mRNA splicing > U12-type-intron-specific minor spliceosome > U11/U12 small nuclear ribonucleoprotein particle (snRNP) > protein factor (U11/U12-25K) (5); RNA processing > pre-mRNA splicing > U12-type-intron-specific minor spliceosome > U11/U12 small nuclear ribonucleoprotein particle (snRNP) > RNA chaperone (U11/U12-31K) (1); RNA processing > pre-mRNA splicing > U12-type-intron-specific minor spliceosome > U11/U12 small nuclear ribonucleoprotein particle (snRNP) > protein factor (U11/U12-65K) (4)

RNA processing > pre-mRNA splicing > U12-type-intron-specific minor spliceosome > U11/U12 small nuclear ribonucleoprotein particle (snRNP) > protein factor (U11/U12-20K) (2):
TRIDC3AG022500 TRIDC3BG027650

RNA processing > pre-mRNA splicing > U12-type-intron-specific minor spliceosome > U11/U12 small nuclear ribonucleoprotein particle (snRNP) > protein factor (U11/U12-25K) (5):
- LOC119356694 (U11/U12 small nuclear ribonucleoprotein 25 kDa protein-like)
- TRIDC2AG041410
- TRIDC2AG062640
- TRIDC2BG034290
- TRIDC2BG075070

RNA processing > pre-mRNA splicing > U12-type-intron-specific minor spliceosome > U11/U12 small nuclear ribonucleoprotein particle (snRNP) > RNA chaperone (U11/U12-31K) (1):
TRIDC5AG051070

RNA processing > pre-mRNA splicing > U12-type-intron-specific minor spliceosome > U11/U12 small nuclear ribonucleoprotein particle (snRNP) > protein factor (U11/U12-65K) (4):
LOC119270699, TRIDC1BG030820, TRIDC6AG012280, TRIDC6BG017560
